Propanoate degradation in Symmachiella macrocystis

Class: Organic acid metabolism. Proteins placed by automatic annotation (unreviewed entries).

Member: methylisocitrate lyase (EC 4.1.3.30). Genes: prpB (CA54_46380, A0A5C6BCR6)
  (2S,3R)-3-hydroxybutane-1,2,3-tricarboxylate = pyruvate + succinate [RHEA:16809]
